A KEGG organism pathway
Organism: Sphingobacteriaceae bacterium GW460-11-11-14-LB5 (Prokaryotes > Bacteria > Bacteroidota > unclassified Sphingobacteriaceae)
Projected from a reference pathway through KEGG orthologs, so not all of it need apply to this organism.

Reactions
* Palmitoyl-CoA => Hexadecanoic acid. Palmitoyl-CoA + H2O <=> CoA + Hexadecanoic acid (R01274, EC 3.1.2.2, 3.1.2.-). Catalysed by acyl-CoA thioesterase I: CA265_12950, CA265_01145.
* Octadecanoyl-[acyl-carrier protein] => Oleoyl-[acyl-carrier protein]. Octadecanoyl-[acyl-carrier protein] + 2 Reduced ferredoxin + Oxygen + 2 H+ <=> Oleoyl-[acyl-carrier protein] + 2 Oxidized ferredoxin + 2 H2O (R03370, EC 1.14.19.2). Catalysed by acyl-[acyl-carrier protein] desaturase: CA265_14790.
* Stearoyl-CoA => Oleoyl-CoA. Stearoyl-CoA + 2 Ferrocytochrome b5 + Oxygen + 2 H+ <=> Oleoyl-CoA + 2 Ferricytochrome b5 + 2 H2O (R02222, EC 1.14.19.1). Catalysed by stearoyl-CoA desaturase (Delta-9 desaturase): CA265_00990.
* Palmitoyl-CoA => Palmitoleoyl-CoA. Palmitoyl-CoA + 2 Ferrocytochrome b5 + Oxygen + 2 H+ <=> Palmitoleoyl-CoA + 2 Ferricytochrome b5 + 2 H2O (R12173, EC 1.14.19.1). Catalysed by stearoyl-CoA desaturase (Delta-9 desaturase): CA265_00990.

Name of this pathway: Biosynthesis of unsaturated fatty acids - Sphingobacteriaceae bacterium GW460-11-11-14-LB5
KEGG pathway sbx01040
Class: Metabolism > Lipid metabolism
